# Peptidoglycan biosynthesis - Clostridium autoethanogenum
KEGG pathway cah00550
Organism: Clostridium autoethanogenum (Prokaryotes > Bacteria > Clostridia > Clostridium)
Derived from the reference map by orthology, which does not show that the pathway is active here.
Class: Metabolism > Glycan biosynthesis and metabolism

Peptidoglycan is a macromolecule made of long aminosugar strands cross-linked by short peptides. It forms the cell wall in bacteria surrounding the cytoplasmic membrane. The glycan strands are typically comprised of repeating N-acetylglucosamine (GlcNAc) and N-acetylmuramic acid (MurNAc) disaccharides. Each MurNAc is linked to a peptide of three to five amino acid residues. Disaccharide subunits are first assembled on the cytoplasmic side of the bacterial membrane on a polyisoprenoid anchor (lipid I and II). Polymerization of disaccharide subunits by transglycosylases and cross-linking of glycan strands by transpeptidases occur on the other side of the membrane. Bacterial cell wall biosynthesis inhibitors form a major class of antibiotics.

## Reactions
UDP-N-acetyl-alpha-D-glucosamine => UDP-N-acetyl-3-(1-carboxyvinyl)-D-glucosamine. Phosphoenolpyruvate + UDP-N-acetyl-alpha-D-glucosamine <=> UDP-N-acetyl-3-(1-carboxyvinyl)-D-glucosamine + Orthophosphate (R00660, EC 2.5.1.7). Catalysed by UDP-N-acetylglucosamine 1-carboxyvinyltransferase: CAETHG_2027, murA (CAETHG_2352).
UDP-N-acetyl-3-(1-carboxyvinyl)-D-glucosamine => UDP-N-acetylmuramate. UDP-N-acetylmuramate + NAD+ <=> UDP-N-acetyl-3-(1-carboxyvinyl)-D-glucosamine + NADH + H+ (R03191, EC 1.3.1.98). Catalysed by UDP-N-acetylmuramate dehydrogenase: murB (CAETHG_2433).
UDP-N-acetylmuramate => UDP-N-acetylmuramoyl-L-alanine. ATP + UDP-N-acetylmuramate + L-Alanine <=> ADP + Orthophosphate + UDP-N-acetylmuramoyl-L-alanine (R03193, EC 6.3.2.8). Catalysed by UDP-N-acetylmuramate--alanine ligase: murC (CAETHG_2010).
UDP-N-acetylmuramoyl-L-alanine => UDP-N-acetylmuramoyl-L-alanyl-D-glutamate. ATP + UDP-N-acetylmuramoyl-L-alanine + D-Glutamate <=> ADP + Orthophosphate + UDP-N-acetylmuramoyl-L-alanyl-D-glutamate (R02783, EC 6.3.2.9). Catalysed by UDP-N-acetylmuramoylalanine--D-glutamate ligase: murD (CAETHG_1980).
UDP-N-acetylmuramoyl-L-alanyl-gamma-D-glutamyl-L-lysine + D-Alanyl-D-alanine => UDPMurNAc(oyl-L-Ala-D-gamma-Glu-L-Lys-D-Ala-D-Ala). ATP + UDP-N-acetylmuramoyl-L-alanyl-gamma-D-glutamyl-L-lysine + D-Alanyl-D-alanine <=> ADP + Orthophosphate + UDPMurNAc(oyl-L-Ala-D-gamma-Glu-L-Lys-D-Ala-D-Ala) (R04573, EC 6.3.2.10). Catalysed by UDP-N-acetylmuramoyl-tripeptide--D-alanyl-D-alanine ligase: CAETHG_3148.
UDPMurNAc(oyl-L-Ala-D-gamma-Glu-L-Lys-D-Ala-D-Ala) + di-trans,poly-cis-Undecaprenyl phosphate => MurAc(oyl-L-Ala-D-gamma-Glu-L-Lys-D-Ala-D-Ala)-diphospho-undecaprenol. UDPMurNAc(oyl-L-Ala-D-gamma-Glu-L-Lys-D-Ala-D-Ala) + di-trans,poly-cis-Undecaprenyl phosphate <=> UMP + MurAc(oyl-L-Ala-D-gamma-Glu-L-Lys-D-Ala-D-Ala)-diphospho-undecaprenol (R05629, EC 2.7.8.13). Catalysed by phospho-N-acetylmuramoyl-pentapeptide-transferase: mraY (CAETHG_3149).
MurAc(oyl-L-Ala-D-gamma-Glu-L-Lys-D-Ala-D-Ala)-diphospho-undecaprenol => Undecaprenyl-diphospho-N-acetylmuramoyl-(N-acetylglucosamine)-L-alanyl-gamma-D-glutamyl-L-lysyl-D-alanyl-D-alanine. MurAc(oyl-L-Ala-D-gamma-Glu-L-Lys-D-Ala-D-Ala)-diphospho-undecaprenol + UDP-N-acetyl-alpha-D-glucosamine <=> Undecaprenyl-diphospho-N-acetylmuramoyl-(N-acetylglucosamine)-L-alanyl-gamma-D-glutamyl-L-lysyl-D-alanyl-D-alanine + UDP (R05662, EC 2.4.1.227). Catalysed by UDP-N-acetylglucosamine--N-acetylmuramyl-(pentapeptide) pyrophosphoryl-undecaprenol N-acetylglucosamine transferase: CAETHG_3028.
Undecaprenyl-diphospho-N-acetylmuramoyl-(N-acetylglucosamine)-L-alanyl-gamma-D-glutamyl-L-lysyl-D-alanyl-D-alanine => Undecaprenyl-diphospho-N-acetylmuramoyl-(N-acetylglucosamine)-L-alanyl-D-isoglutaminyl-L-lysyl-D-alanyl-D-alanine. ATP + Undecaprenyl-diphospho-N-acetylmuramoyl-(N-acetylglucosamine)-L-alanyl-gamma-D-glutamyl-L-lysyl-D-alanyl-D-alanine + Ammonia <=> ADP + Orthophosphate + Undecaprenyl-diphospho-N-acetylmuramoyl-(N-acetylglucosamine)-L-alanyl-D-isoglutaminyl-L-lysyl-D-alanyl-D-alanine (R05030, EC 6.3.5.13). Catalysed by lipid II isoglutaminyl synthase (glutamine-hydrolysing): CAETHG_2719; lipid II isoglutaminyl synthase (glutamine-hydrolysing): CAETHG_2720.
UDP-N-acetylmuramoyl-L-alanyl-D-glutamate => UDP-N-acetylmuramoyl-L-alanyl-gamma-D-glutamyl-meso-2,6-diaminopimelate. ATP + UDP-N-acetylmuramoyl-L-alanyl-D-glutamate + meso-2,6-Diaminoheptanedioate <=> ADP + Orthophosphate + UDP-N-acetylmuramoyl-L-alanyl-gamma-D-glutamyl-meso-2,6-diaminopimelate (R02788, EC 6.3.2.13). Catalysed by UDP-N-acetylmuramoyl-L-alanyl-D-glutamate--2,6-diaminopimelate ligase: CAETHG_3147.
UDP-N-acetylmuramoyl-L-alanyl-gamma-D-glutamyl-meso-2,6-diaminopimelate + D-Alanyl-D-alanine => UDP-N-acetylmuramoyl-L-alanyl-D-glutamyl-6-carboxy-L-lysyl-D-alanyl-D-alanine. ATP + UDP-N-acetylmuramoyl-L-alanyl-gamma-D-glutamyl-meso-2,6-diaminopimelate + D-Alanyl-D-alanine <=> ADP + Orthophosphate + UDP-N-acetylmuramoyl-L-alanyl-D-glutamyl-6-carboxy-L-lysyl-D-alanyl-D-alanine (R04617, EC 6.3.2.10). Catalysed by UDP-N-acetylmuramoyl-tripeptide--D-alanyl-D-alanine ligase: CAETHG_3148.
UDP-N-acetylmuramoyl-L-alanyl-D-glutamyl-6-carboxy-L-lysyl-D-alanyl-D-alanine + di-trans,poly-cis-Undecaprenyl phosphate => Undecaprenyl-diphospho-N-acetylmuramoyl-L-alanyl-D-glutamyl-meso-2,6-diaminopimeloyl-D-alanyl-D-alanine. UDP-N-acetylmuramoyl-L-alanyl-D-glutamyl-6-carboxy-L-lysyl-D-alanyl-D-alanine + di-trans,poly-cis-Undecaprenyl phosphate <=> UMP + Undecaprenyl-diphospho-N-acetylmuramoyl-L-alanyl-D-glutamyl-meso-2,6-diaminopimeloyl-D-alanyl-D-alanine (R05630, EC 2.7.8.13). Catalysed by phospho-N-acetylmuramoyl-pentapeptide-transferase: mraY.
Undecaprenyl-diphospho-N-acetylmuramoyl-L-alanyl-D-glutamyl-meso-2,6-diaminopimeloyl-D-alanyl-D-alanine => Undecaprenyl-diphospho-N-acetylmuramoyl-(N-acetylglucosamine)-L-alanyl-D-glutamyl-meso-2,6-diaminopimeloyl-D-alanyl-D-alanine. Undecaprenyl-diphospho-N-acetylmuramoyl-L-alanyl-D-glutamyl-meso-2,6-diaminopimeloyl-D-alanyl-D-alanine + UDP-N-acetyl-alpha-D-glucosamine <=> Undecaprenyl-diphospho-N-acetylmuramoyl-(N-acetylglucosamine)-L-alanyl-D-glutamyl-meso-2,6-diaminopimeloyl-D-alanyl-D-alanine + UDP (R05032, EC 2.4.1.227). Catalysed by UDP-N-acetylglucosamine--N-acetylmuramyl-(pentapeptide) pyrophosphoryl-undecaprenol N-acetylglucosamine transferase: CAETHG_3028.
UDP-N-acetyl-3-(1-carboxyvinyl)-D-glucosamine => UDP-N-acetylmuramate. UDP-N-acetylmuramate + NADP+ <=> UDP-N-acetyl-3-(1-carboxyvinyl)-D-glucosamine + NADPH + H+ (R03192, EC 1.3.1.98). Catalysed by UDP-N-acetylmuramate dehydrogenase: murB.
D-Alanine <=> D-Alanyl-D-alanine. ATP + 2 D-Alanine <=> ADP + Orthophosphate + D-Alanyl-D-alanine (R01150, EC 6.3.2.4). Catalysed by D-alanine-D-alanine ligase: CAETHG_1139.
trans,trans-Farnesyl diphosphate => di-trans,poly-cis-Undecaprenyl diphosphate. trans,trans-Farnesyl diphosphate + 8 Isopentenyl diphosphate <=> di-trans,poly-cis-Undecaprenyl diphosphate + 8 Diphosphate (R06447, EC 2.5.1.31). Catalysed by undecaprenyl diphosphate synthase: CAETHG_3389, CAETHG_1455.
di-trans,poly-cis-Undecaprenyl diphosphate => di-trans,poly-cis-Undecaprenyl phosphate. di-trans,poly-cis-Undecaprenyl diphosphate + H2O <=> di-trans,poly-cis-Undecaprenyl phosphate + Orthophosphate (R05627, EC 3.6.1.27). Catalysed by undecaprenyl-diphosphatase: CAETHG_2722; undecaprenyl-diphosphatase: CAETHG_3695, CAETHG_1152, CAETHG_3691.

## Other genes on the map
CAETHG_1292: PBP1A family penicillin-binding protein [K05366; EC 2.4.99.28, 3.4.16.4]
CAETHG_3692: transglycosylase domain-containing protein [K18770; EC 2.4.99.28, 3.4.16.4]
CAETHG_2817: penicillin-binding transpeptidase domain-containing protein [K05515; EC 3.4.16.4]
CAETHG_0109: penicillin-binding transpeptidase domain-containing protein [K05515; EC 3.4.16.4]
CAETHG_3146: stage V sporulation protein D [K08384]
CAETHG_1729: penicillin-binding transpeptidase domain-containing protein [K08384]
CAETHG_3218: D-alanyl-D-alanine carboxypeptidase [K07258; EC 3.4.16.4]
CAETHG_3224: D-alanyl-D-alanine carboxypeptidase [K07258; EC 3.4.16.4]
CAETHG_2836: D-alanyl-D-alanine carboxypeptidase [K07258; EC 3.4.16.4]
CAETHG_3680: M15 family metallopeptidase [K07260; EC 3.4.17.14]
